# beta-Alanine metabolism - Agrobacterium pusense CFBP5875
KEGG pathway rpus00410
Organism: Agrobacterium pusense CFBP5875 (Prokaryotes > Bacteria > Alphaproteobacteria > Agrobacterium)
The steps and any description are KEGG's general ones. This genome's genes are matched to them by orthology.
Class: Metabolism > Metabolism of other amino acids

[Reactions]
- Propanoyl-CoA <=> Propenoyl-CoA. Electron-transferring flavoprotein + Propanoyl-CoA <=> Reduced electron-transferring flavoprotein + Propenoyl-CoA (R04432, EC 1.3.8.1). Catalysed by butyryl-CoA dehydrogenase: CFBP5875_16330.
- Propenoyl-CoA <=> 3-Hydroxypropionyl-CoA. 3-Hydroxypropionyl-CoA <=> Propenoyl-CoA + H2O (R03045, EC 4.2.1.17). Catalysed by enoyl-CoA hydratase: CFBP5875_14160; 3-hydroxyacyl-CoA dehydrogenase / enoyl-CoA hydratase / 3-hydroxybutyryl-CoA epimerase: CFBP5875_00720.
- 3-Oxopropanoate => Acetyl-CoA. 3-Oxopropanoate + CoA + NAD+ <=> Acetyl-CoA + CO2 + NADH + H+ (R00705, EC 1.2.1.18, 1.2.1.27). Catalysed by malonate-semialdehyde dehydrogenase (acetylating) / methylmalonate-semialdehyde dehydrogenase: CFBP5875_13580.
- 3-Oxopropanoate => Acetyl-CoA. 3-Oxopropanoate + CoA + NADP+ <=> Acetyl-CoA + CO2 + NADPH + H+ (R00706, EC 1.2.1.18). Catalysed by malonate-semialdehyde dehydrogenase (acetylating) / methylmalonate-semialdehyde dehydrogenase: CFBP5875_13580.
- 3-Oxopropanoate <=> beta-Alanine. L-Alanine + 3-Oxopropanoate <=> Pyruvate + beta-Alanine (R00907, EC 2.6.1.18). Catalysed by beta-alanine--pyruvate transaminase: CFBP5875_21400.
- beta-Alanine => Pantothenate. ATP + (R)-Pantoate + beta-Alanine <=> AMP + Diphosphate + Pantothenate (R02473, EC 6.3.2.1). Catalysed by pantoate--beta-alanine ligase: CFBP5875_16365.
- 5,6-Dihydrouracil <=> 3-Ureidopropionate. 5,6-Dihydrouracil + H2O <=> 3-Ureidopropionate (R02269, EC 3.5.2.2). Catalysed by dihydropyrimidinase: hydA (CFBP5875_10270).
- 3-Ureidopropionate <=> beta-Alanine. 3-Ureidopropionate + H2O <=> beta-Alanine + CO2 + Ammonia (R00905, EC 3.5.1.6). Catalysed by beta-ureidopropionase / N-carbamoyl-L-amino-acid hydrolase: CFBP5875_10265.
- 3-Aminopropanal => beta-Alanine. 3-Aminopropanal + NAD+ + H2O <=> beta-Alanine + NADH + H+ (R00904, EC 1.2.1.3). Catalysed by aldehyde dehydrogenase (NAD+): CFBP5875_20890.
- 4-Aminobutyraldehyde => 4-Aminobutanoate. 4-Aminobutyraldehyde + NAD+ + H2O <=> 4-Aminobutanoate + NADH + H+ (R02549, EC 1.2.1.3). Catalysed by aldehyde dehydrogenase (NAD+): CFBP5875_20890.
